L-proline biosynthesis in Strigamia maritima

Class: Amino-acid biosynthesis. Proteins placed by automatic annotation (unreviewed entries).

Sub-pathway: L-glutamate 5-semialdehyde from L-glutamate
Step 2 of 2: glutamate-5-semialdehyde dehydrogenase (EC 1.2.1.41); glutamate 5-kinase (EC 2.7.2.11). Genes: SMAR007207 (T1J0Z3)
  L-glutamate 5-semialdehyde + phosphate + NADP(+) = L-glutamyl 5-phosphate + NADPH + H(+) [RHEA:19541]
  L-glutamate + ATP = L-glutamyl 5-phosphate + ADP [RHEA:14877]

Sub-pathway: L-glutamate 5-semialdehyde from L-ornithine
Step 1 of 1: ornithine aminotransferase (EC 2.6.1.13). Genes: SMAR012817 (T1JG48)
  a 2-oxocarboxylate + L-ornithine = L-glutamate 5-semialdehyde + an L-alpha-amino acid [RHEA:13877]

Sub-pathway: L-proline from L-glutamate 5-semialdehyde
Step 1 of 1: pyrroline-5-carboxylate reductase (EC 1.5.1.2). Genes: SMAR015423 (T1JNJ4)
  L-proline + NAD(+) = (S)-1-pyrroline-5-carboxylate + NADH + 2 H(+) [RHEA:14105]
  L-proline + NADP(+) = (S)-1-pyrroline-5-carboxylate + NADPH + 2 H(+) [RHEA:14109]
